# Pantothenate and CoA biosynthesis - Massilia sp. WG5
KEGG pathway masw00770
Organism: Massilia sp. WG5 (Prokaryotes > Bacteria > Betaproteobacteria > Massilia)
Genes are placed on KEGG's reference pathway by orthology. The organism may not use every step.
Class: Metabolism > Metabolism of cofactors and vitamins

Coenzyme A biosynthesis, pantothenate => CoA (module M00120, complete in this genome)
Step 1: Pantothenate => D-4'-Phosphopantothenate. ATP + Pantothenate <=> ADP + D-4'-Phosphopantothenate (R03018, EC 2.7.1.33). Catalysed by type III pantothenate kinase: AM586_04845.
Step 2: D-4'-Phosphopantothenate => (R)-4'-Phosphopantothenoyl-L-cysteine. CTP + D-4'-Phosphopantothenate + L-Cysteine <=> CMP + Diphosphate + (R)-4'-Phosphopantothenoyl-L-cysteine (R04231, EC 6.3.2.5). Catalysed by phosphopantothenoylcysteine decarboxylase / phosphopantothenate---cysteine ligase: AM586_22660.
Step 3: (R)-4'-Phosphopantothenoyl-L-cysteine => Pantetheine 4'-phosphate. (R)-4'-Phosphopantothenoyl-L-cysteine <=> Pantetheine 4'-phosphate + CO2 (R03269, EC 4.1.1.36). Catalysed by phosphopantothenoylcysteine decarboxylase / phosphopantothenate---cysteine ligase: AM586_22660.
Step 4: Pantetheine 4'-phosphate <=> Dephospho-CoA. ATP + Pantetheine 4'-phosphate <=> Diphosphate + Dephospho-CoA (R03035, EC 2.7.7.3). Catalysed by pantetheine-phosphate adenylyltransferase: AM586_01110.
Step 5: Dephospho-CoA => CoA. ATP + Dephospho-CoA <=> ADP + CoA (R00130, EC 2.7.1.24). Catalysed by dephospho-CoA kinase: AM586_05895.

Pyrimidine degradation, uracil => beta-alanine, thymine => 3-aminoisobutanoate (module M00046, complete in this genome)
Step 1: Uracil <=> 5,6-Dihydrouracil. 5,6-Dihydrouracil + NAD+ <=> Uracil + NADH + H+ (R00977, EC 1.3.1.1). Catalysed by dihydropyrimidine dehydrogenase (NAD+) subunit PreT: AM586_06195; dihydropyrimidine dehydrogenase (NAD+) subunit PreA: AM586_06200.
Step 2: 5,6-Dihydrouracil => 3-Ureidopropionate. 5,6-Dihydrouracil + H2O <=> 3-Ureidopropionate (R02269, EC 3.5.2.2). Catalysed by dihydropyrimidinase: AM586_06210.
Step 3: 3-Ureidopropionate => beta-Alanine. 3-Ureidopropionate + H2O <=> beta-Alanine + CO2 + Ammonia (R00905, EC 3.5.1.6). Catalysed by beta-ureidopropionase / N-carbamoyl-L-amino-acid hydrolase: AM586_14130, AM586_06215.
Step 4: New starting compound: Thymine => (R)-5,6-Dihydrothymine. (R)-5,6-Dihydrothymine + NAD+ <=> Thymine + NADH + H+ (R11026, EC 1.3.1.1). Catalysed by dihydropyrimidine dehydrogenase (NAD+) subunit PreT: AM586_06195; dihydropyrimidine dehydrogenase (NAD+) subunit PreA: AM586_06200.
Step 5: (R)-5,6-Dihydrothymine => (R)-3-Ureidoisobutyrate. (R)-5,6-Dihydrothymine + H2O <=> (R)-3-Ureidoisobutyrate (R03055, EC 3.5.2.2). Catalysed by dihydropyrimidinase: AM586_06210.
Step 6: (R)-3-Ureidoisobutyrate => (R)-3-Amino-2-methylpropanoate. (R)-3-Ureidoisobutyrate + H2O <=> (R)-3-Amino-2-methylpropanoate + CO2 + Ammonia (R04666, EC 3.5.1.6). Catalysed by beta-ureidopropionase / N-carbamoyl-L-amino-acid hydrolase: AM586_14130, AM586_06215.

Pantothenate biosynthesis, valine/L-aspartate => pantothenate (module M00119, partly present)
Step 1: L-Valine <=> 3-Methyl-2-oxobutanoic acid. L-Valine + 2-Oxoglutarate <=> 3-Methyl-2-oxobutanoic acid + L-Glutamate (R01214, EC 2.6.1.42). Catalysed by branched-chain amino acid aminotransferase: AM586_09600.
Step 2: 3-Methyl-2-oxobutanoic acid => 2-Dehydropantoate. 5,10-Methylenetetrahydrofolate + 3-Methyl-2-oxobutanoic acid + H2O <=> Tetrahydrofolate + 2-Dehydropantoate (R01226, EC 2.1.2.11). Catalysed by 3-methyl-2-oxobutanoate hydroxymethyltransferase: panB (AM586_25565).
Step 3: 2-Dehydropantoate <=> (R)-Pantoate. Reaction R02472. No gene is listed for this step.
Step 4: New starting compound: L-Aspartate => beta-Alanine. Reaction R00489. No gene is listed for this step.
Step 5: (R)-Pantoate + beta-Alanine => Pantothenate. ATP + (R)-Pantoate + beta-Alanine <=> AMP + Diphosphate + Pantothenate (R02473, EC 6.3.2.1). Catalysed by pantoate--beta-alanine ligase: AM586_19215.

Further reactions
* 3-Aminopropanal => beta-Alanine. 3-Aminopropanal + NAD+ + H2O <=> beta-Alanine + NADH + H+ (R00904, EC 1.2.1.3). Catalysed by aldehyde dehydrogenase (NAD+): AM586_06095, AM586_11160, AM586_11325.
* CoA + Apo-[acyl-carrier protein] => Acyl-carrier protein + Adenosine 3',5'-bisphosphate. CoA + Apo-[acyl-carrier protein] <=> Adenosine 3',5'-bisphosphate + Acyl-carrier protein (R01625, EC 2.7.8.7, 2.7.8.-). Catalysed by holo-[acyl-carrier protein] synthase: AM586_18865; 4'-phosphopantetheinyl transferase: AM586_18470.
* Pyruvate => (S)-2-Acetolactate. (S)-2-Acetolactate + CO2 <=> 2 Pyruvate (R00226, EC 2.2.1.6). Catalysed by acetolactate synthase I/II/III large subunit: AM586_05690, AM586_20110; acetolactate synthase I/III small subunit: AM586_20105.
* (S)-2-Acetolactate => (R)-2,3-Dihydroxy-3-methylbutanoate. (R)-2,3-Dihydroxy-3-methylbutanoate + NADP+ <=> (S)-2-Acetolactate + NADPH + H+ (R04439, EC 1.1.1.86). Catalysed by ketol-acid reductoisomerase: AM586_20100.
* (R)-2,3-Dihydroxy-3-methylbutanoate => 3-Methyl-2-oxobutanoic acid. (R)-2,3-Dihydroxy-3-methylbutanoate <=> 3-Methyl-2-oxobutanoic acid + H2O (R04441, EC 4.2.1.9). Catalysed by dihydroxy-acid dehydratase: AM586_22935.
* Pantetheine => Pantetheine 4'-phosphate. ATP + Pantetheine <=> ADP + Pantetheine 4'-phosphate (R02971, EC 2.7.1.33). Catalysed by type III pantothenate kinase: AM586_04845.
* N-((R)-Pantothenoyl)-L-cysteine => (R)-4'-Phosphopantothenoyl-L-cysteine. ATP + N-((R)-Pantothenoyl)-L-cysteine <=> ADP + (R)-4'-Phosphopantothenoyl-L-cysteine (R04391, EC 2.7.1.33). Catalysed by type III pantothenate kinase: AM586_04845.

Modules complete in this genome
* Valine/isoleucine biosynthesis, pyruvate => valine / 2-oxobutanoate => isoleucine (M00019)
* Pyrimidine degradation, uracil => beta-alanine, thymine => 3-aminoisobutanoate (M00046)
* Coenzyme A biosynthesis, pantothenate => CoA (M00120)
